Ubiquinone and other terpenoid-quinone biosynthesis in unclassified Bacteroidales (metagenomic species pangenome msp_1827)
Subsystem of Gut microbiome atlas model msp_1827, a genome-scale metabolic model of unclassified Bacteroidales (metagenomic species pangenome msp_1827). It holds 10 reactions.
The model file names no subsystems; reactions are grouped by the subsystem or pathway that their identifiers have in BiGG, VMH, KEGG or MetaCyc, so a group may be only a fragment of its pathway.

- 2-Oxoglutarate + L-Tyrosine ⇌ L-Glutamate + p-hydroxyphenylpyruvate in the cytosol. L-Tyrosine:2-oxoglutarate aminotransferase (EC 2.6.1.1, 2.6.1.1, 2.6.1.9, 2.6.1.5, 2.6.1.57, 2.6.1.9), no gene assigned.
- ATP + CoA + H+ + Succinylbenzoate → PPi + AMP + Succinylbenzoyl-CoA in the cytosol. O-Succinylbenzoate:CoA ligase (AMP-forming) (EC 6.2.1.26), no gene assigned.
- S-Adenosyl-L-methionine + 2-Octaprenyl-6-hydroxyphenol → S-Adenosyl-homocysteine + H+ + 2-Octaprenyl-6-methoxyphenol in the cytosol. 2-octaprenyl-6-hydroxyphenol methylase (EC 2.1.1.64), no gene assigned.
- S-Adenosyl-L-methionine + 2-Octaprenyl-3-methyl-5-hydroxy-6-methoxy-1,4-benzoquinone ⇌ S-Adenosyl-homocysteine + Ubiquinone-8 in the cytosol. 3-demethylubiquinone-9 3-o-methyltransferase (EC 2.1.1.64), no gene assigned.
- S-Adenosyl-L-methionine + 3-Polyprenylcatechol ⇌ S-Adenosyl-homocysteine + 2-Polyprenyl-6-methoxyphenol in the cytosol. S-adenosyl-L-methionine:3-polyprenylcatechol 1-O-methyltransferase (EC 2.1.1.-), no gene assigned.
- S-Adenosyl-L-methionine + 2-Octaprenyl-6-methoxy-1,4-benzoquinone → S-Adenosyl-homocysteine + H+ + 2-Octaprenyl-3-methyl-6-methoxy-1,4-benzoquinone in the cytosol. rxn03397 (EC 2.1.1.-), no gene assigned.
- 1-4-Dihydroxy-2-naphthoate + Phytyl diphosphate → CO2 + PPi + H+ + Demethylphylloquinone in the cytosol. rxn04673 (EC 2.5.1.-), no gene assigned.
- S-Adenosyl-L-methionine + Demethylphylloquinone → S-Adenosyl-homocysteine + H+ + Vitamin K1 in the cytosol. rxn04674 (EC 2.1.1.-), no gene assigned.
- S-Adenosyl-L-methionine + H+ + 2dmmq7 → S-Adenosyl-homocysteine + mql7 in the cytosol. s-adenosylmethione:2-demethylmenaquinol methyltransferase (EC 2.1.1.-), no gene assigned.
- 2-Succinyl-5-enolpyruvyl-6-hydroxy-3-cyclohexene-1-carboxylate → Pyruvate + SHCHC in the cytosol. 2-succinyl-6-hydroxy-2,4-cyclohexadiene-1-carboxylate synthase (EC 4.2.99.20), no gene assigned.